Pathway: Steroid degradation - Oceanisphaera profunda
KEGG pathway opf00984
Organism: Oceanisphaera profunda (Prokaryotes > Bacteria > other Gammaproteobacteria > Oceanisphaera)
The steps and any description are KEGG's general ones. This genome's genes are matched to them by orthology.
Class: Metabolism > Xenobiotics biodegradation and metabolism

Reactions
* 3-[(3aS,4S,5R,7aS)-5-Hydroxy-7a-methyl-1-oxooctahydro-1H-inden-4-yl]-3-oxopropanoyl-CoA => Acetyl-CoA + (3aS,4S,5R,7aS)-5-Hydroxy-7a-methyl-1-oxooctahydro-1H-indene-4-carboxyl-CoA. 3-[(3aS,4S,5R,7aS)-5-Hydroxy-7a-methyl-1-oxooctahydro-1H-inden-4-yl]-3-oxopropanoyl-CoA + CoA <=> (3aS,4S,5R,7aS)-5-Hydroxy-7a-methyl-1-oxooctahydro-1H-indene-4-carboxyl-CoA + Acetyl-CoA (R13479, EC 2.3.1.16). Catalysed by acetyl-CoA acyltransferase: CBP31_01215, CBP31_07115.
* 9-Carboxy-6-methyl-3,7-dioxononanoyl-CoA => Acetyl-CoA + 7-Carboxy-4-methyl-5-oxoheptanoyl-CoA. 9-Carboxy-6-methyl-3,7-dioxononanoyl-CoA + CoA <=> 7-Carboxy-4-methyl-5-oxoheptanoyl-CoA + Acetyl-CoA (R13483, EC 2.3.1.16). Catalysed by acetyl-CoA acyltransferase: CBP31_01215, CBP31_07115.
* 3,24-Dioxocholest-4-en-26-oyl-CoA => Propanoyl-CoA + 3-Oxochol-4-en-24-oyl-CoA. 3,24-Dioxocholest-4-en-26-oyl-CoA + CoA <=> 3-Oxochol-4-en-24-oyl-CoA + Propanoyl-CoA (R13467, EC 2.3.1.16). Catalysed by acetyl-CoA acyltransferase: CBP31_01215, CBP31_07115.
* 3,22-Dioxochol-4-en-24-oyl-CoA => Acetyl-CoA + 3-Oxopregnene-20-carboxyl-CoA. 3,22-Dioxochol-4-en-24-oyl-CoA + CoA <=> 3-Oxopregnene-20-carboxyl-CoA + Acetyl-CoA (R13471, EC 2.3.1.16). Catalysed by acetyl-CoA acyltransferase: CBP31_01215, CBP31_07115.
